A KEGG organism pathway
Organism: Macaca fascicularis (crab-eating macaque) (Eukaryotes > Animals > Mammals > Primates)
Projected from a reference pathway through KEGG orthologs, so not all of it need apply to this organism.

Interactions and regulation (reference wiring, genes placed by orthology):
- Calcium cation activates PRKCA/PRKCB/PRKCG.
- Acetylcholine activates CHRM2, CHRM4, CHRNA7, CHRM1/CHRM3/CHRM5, CHRM5, CHRM3, CHRM1 and CHRNA7 group (CHRNA7, CHRNA4, CHRNB2, CHRNA3, CHRNB4, CHRNA6).
- CHRM2 activates GNAI3 group (GNAI3, GNAI1, GNAI2, GNAO1, GNB1, GNB2, GNB3, GNB4, GNB5, GNG2, GNG3, GNG4, GNG5, GNG8, GNG10, GNG11, GNG12, GNG13, GNGT1, GNGT2, 102141053 [GNG5], 123568653 [GNG5], 123572350 [GNG5], 102125944 [GNG10]).
- GNAI3 group inhibits CACNA1A/CACNA1B.
- CHRM4 activates GNAI3 group.
- CHRM1 activates GNAQ/GNA11.
- GNAQ/GNA11 activates PLCB4 group (PLCB4, PLCB1, PLCB2, PLCB3).
- PLCB4 group activates D-myo-Inositol 1,4,5-trisphosphate and Diacylglycerol.
- Diacylglycerol activates PRKCA/PRKCB/PRKCG.
- D-myo-Inositol 1,4,5-trisphosphate activates ITPR1/ITPR2/ITPR3.
- CHRM3 activates GNAQ/GNA11.
- CHRM5 activates GNAQ/GNA11.
- GNAI3 group activates KCNJ3/KCNJ6 and PIK3CG/PIK3R5/PIK3R6.
- GNAI3 group inhibits ADCY1 group (ADCY1, ADCY2, ADCY3, ADCY4, ADCY5, ADCY6, ADCY7, ADCY8, ADCY9).
- PIK3CG/PIK3R5/PIK3R6 indirectly activates HRAS/KRAS/NRAS.
- HRAS/KRAS/NRAS indirectly activates MAP2K1.
- MAP2K1 activates MAPK1/MAPK3 by phosphorylation.
- MAPK1/MAPK3 activates FOS.
- ADCY1 group activates 3',5'-Cyclic AMP.
- 3',5'-Cyclic AMP activates PRKACG/PRKACA/PRKACB.
- PRKACG/PRKACA/PRKACB activates Sodium cation/Calcium cation.
- PRKACG/PRKACA/PRKACB activates ADCY1 group.
- PRKACG/PRKACA/PRKACB indirectly activates MAPK1/MAPK3.
- Sodium cation/Calcium cation activates CAMK2B group (CAMK2B, CAMK2A, CAMK2G, CAMK2D, CAMK4) and FYN.
- FYN activates PIK3CD group (PIK3CD, PIK3CB, PIK3CA, PIK3R3, PIK3R1, PIK3R2).
- PIK3CD group activates AKT3/AKT1/AKT2 by phosphorylation.
- AKT3/AKT1/AKT2 activates BCL2.
- CAMK2B group indirectly activates MAPK1/MAPK3.
- MAPK1/MAPK3 indirectly activates CREB1 group (CREB1, ATF4, CREB3L4, CREB3L2, CREB3L1, CREB3, CREB3L3, CREB5).
- CHRNA7 group activates JAK2.
- JAK2 activates PIK3CD group.

Genes:
- CHAT (102146741): choline O-acetyltransferase [K00623; EC 2.3.1.6]
- ACHE (102143626): acetylcholinesterase isoform X9 [K01049; EC 3.1.1.7]
- SLC18A3 (102147099): vesicular acetylcholine transporter [K14636]
- CHRM1 (102119626): muscarinic acetylcholine receptor M1 [K04129]
- CHRM3 (102126927): muscarinic acetylcholine receptor M3 [K04131]
- CHRM5 (102127158): muscarinic acetylcholine receptor M5 [K04133]
- GNAQ (102130397): guanine nucleotide-binding protein G(q) subunit alpha isoform X1 [K04634]
- GNA11 (102123885): guanine nucleotide-binding protein subunit alpha-11 [K04635]
- PLCB4 (101925220): 1-phosphatidylinositol 4,5-bisphosphate phosphodiesterase beta-4 isoform X2 [K05858; EC 3.1.4.11]
- PLCB1 (102140615): 1-phosphatidylinositol 4,5-bisphosphate phosphodiesterase beta-1 isoform X1 [K05858; EC 3.1.4.11]
- PLCB2 (102136896): 1-phosphatidylinositol 4,5-bisphosphate phosphodiesterase beta-2 isoform X1 [K05858; EC 3.1.4.11]
- PLCB3 (102123165): 1-phosphatidylinositol 4,5-bisphosphate phosphodiesterase beta-3 [K05858; EC 3.1.4.11]
- ITPR1 (101865389): inositol 1,4,5-trisphosphate-gated calcium channel ITPR1 isoform X2 [K04958]
- ITPR2 (102115744): inositol 1,4,5-trisphosphate-gated calcium channel ITPR2 isoform X1 [K04959]
- ITPR3 (102116003): inositol 1,4,5-trisphosphate-gated calcium channel ITPR3 isoform X1 [K04960]
- PRKCA (102135875): protein kinase C alpha type isoform X2 [K02677; EC 2.7.11.13]
- PRKCB (102116992): protein kinase C beta type isoform X1 [K19662; EC 2.7.11.13]
- PRKCG (101865773): protein kinase C gamma type [K19663; EC 2.7.11.13]
- KCNQ1 (102124629): potassium voltage-gated channel subfamily KQT member 1 isoform X1 [K04926]
- KCNQ2 (102127993): potassium voltage-gated channel subfamily KQT member 2 isoform X1 [K04927]
- KCNQ3 (102116708): potassium voltage-gated channel subfamily KQT member 3 [K04928]
- KCNQ4 (102143586): potassium voltage-gated channel subfamily KQT member 4 isoform X1 [K04929]
- KCNQ5 (102138489): potassium voltage-gated channel subfamily KQT member 5 isoform X2 [K04930]
- KCNJ2 (102132844): inward rectifier potassium channel 2 [K04996]
- KCNJ12 (102117907): ATP-sensitive inward rectifier potassium channel 12 [K05005]
- KCNJ4 (102143862): inward rectifier potassium channel 4 [K04998]
- KCNJ14 (102146397): ATP-sensitive inward rectifier potassium channel 14 [K05007]
- CHRM2 (102141940): muscarinic acetylcholine receptor M2 [K04130]
- CHRM4 (102138894): muscarinic acetylcholine receptor M4 [K04132]
- GNAI3 (102119905): guanine nucleotide-binding protein G(I) subunit alpha-3 [K04630]
- GNAI1 (102140224): guanine nucleotide-binding protein G(I) subunit alpha-1 isoform X1 [K04630]
- GNAI2 (101926144): guanine nucleotide-binding protein G(I) subunit alpha-2 [K04630]
- GNAO1 (102131761): guanine nucleotide-binding protein G(o) subunit alpha isoform X1 [K04534]
- GNB1 (102120049): guanine nucleotide-binding protein G(I)/G(S)/G(T) subunit beta-1 [K04536]
- GNB2 (101867297): guanine nucleotide-binding protein G(I)/G(S)/G(T) subunit beta-2 [K04537]
- GNB3 (102125334): guanine nucleotide-binding protein G(I)/G(S)/G(T) subunit beta-3 isoform X2 [K07825]
- GNB4 (102125173): guanine nucleotide-binding protein subunit beta-4 isoform X1 [K04538]
- GNB5 (101866657): guanine nucleotide-binding protein subunit beta-5 isoform X2 [K04539]
- GNG2 (101925341): guanine nucleotide-binding protein G(I)/G(S)/G(O) subunit gamma-2 [K07826]
- GNG3 (101925867): guanine nucleotide-binding protein G(I)/G(S)/G(O) subunit gamma-3 [K04540]
- GNG4 (102146209): guanine nucleotide-binding protein G(I)/G(S)/G(O) subunit gamma-4 [K04541]
- 102141053: guanine nucleotide-binding protein G(I)/G(S)/G(O) subunit gamma-5 [K04542]
- GNG5 (102145967): guanine nucleotide-binding protein G(I)/G(S)/G(O) subunit gamma-5 [K04542]
- 123568653: guanine nucleotide-binding protein G(I)/G(S)/G(O) subunit gamma-5-like [K04542]
- 123572350: LOW QUALITY PROTEIN: guanine nucleotide-binding protein G(I)/G(S)/G(O) subunit gamma-5-like [K04542]
- GNG8 (107128232): guanine nucleotide-binding protein G(I)/G(S)/G(O) subunit gamma-8 isoform X1 [K04544]
- 102125944: guanine nucleotide-binding protein G(I)/G(S)/G(O) subunit gamma-10-like isoform X1 [K04545]
- GNG10 (107127614): guanine nucleotide-binding protein G(I)/G(S)/G(O) subunit gamma-10 [K04545]
- GNG11 (102133905): guanine nucleotide-binding protein G(I)/G(S)/G(O) subunit gamma-11 [K04546]
- GNG12 (102126944): guanine nucleotide-binding protein G(I)/G(S)/G(O) subunit gamma-12 [K04347]
- GNG13 (123570590): guanine nucleotide-binding protein G(I)/G(S)/G(O) subunit gamma-13 [K04547]
- GNGT1 (102134312): guanine nucleotide-binding protein G(T) subunit gamma-T1 [K04548]
- GNGT2 (102142284): guanine nucleotide-binding protein G(I)/G(S)/G(O) subunit gamma-T2 [K04549]
- KCNJ3 (102123532): G protein-activated inward rectifier potassium channel 1 isoform X1 [K04997]
- KCNJ6 (102127724): G protein-activated inward rectifier potassium channel 2 [K05000]
- PIK3CG (102146644): phosphatidylinositol 4,5-bisphosphate 3-kinase catalytic subunit gamma isoform isoform X1 [K21289; EC 2.7.1.153]
- PIK3R5 (102135867): phosphoinositide 3-kinase regulatory subunit 5 isoform X1 [K21290]
- PIK3R6 (102133347): phosphoinositide 3-kinase regulatory subunit 6 [K21290]
- HRAS (102118744): GTPase HRas [K02833]
- KRAS (102131483): GTPase KRas isoform X1 [K07827]
- NRAS (102137913): GTPase NRas [K07828]
- MAP2K1 (102141214): dual specificity mitogen-activated protein kinase kinase 1 isoform X1 [K04368; EC 2.7.12.2]
- MAPK1 (102145011): mitogen-activated protein kinase 1 [K04371; EC 2.7.11.24]
- MAPK3 (102116996): mitogen-activated protein kinase 3 isoform X1 [K04371; EC 2.7.11.24]
- FOS (102143716): protein C-Fos [K04379]
- CHRNA7 (102118754): neuronal acetylcholine receptor subunit alpha-7 isoform X1 [K04809]
- CHRNA4 (102127093): neuronal acetylcholine receptor subunit alpha-4 isoform X1 [K04806]
- CHRNB2 (101925131): neuronal acetylcholine receptor subunit beta-2 isoform X2 [K04813]
- CHRNA3 (102144952): neuronal acetylcholine receptor subunit alpha-3 isoform X1 [K04805]
- CHRNB4 (102145952): neuronal acetylcholine receptor subunit beta-4 [K04815]
- CHRNA6 (102122218): neuronal acetylcholine receptor subunit alpha-6 isoform X1 [K04808]
- ADCY1 (102147015): adenylate cyclase type 1 isoform X1 [K08041; EC 4.6.1.1]
- ADCY2 (102130114): adenylate cyclase type 2 [K08042; EC 4.6.1.1]
- ADCY3 (101925741): adenylate cyclase type 3 isoform X3 [K08043; EC 4.6.1.1]
- ADCY4 (102123837): adenylate cyclase type 4 isoform X1 [K08044; EC 4.6.1.1]
- ADCY5 (102135142): adenylate cyclase type 5 isoform X1 [K08045; EC 4.6.1.1]
- ADCY6 (102116122): adenylate cyclase type 6 [K08046; EC 4.6.1.1]
- ADCY7 (102125718): adenylate cyclase type 7 isoform X1 [K08047; EC 4.6.1.1]
- ADCY8 (102144854): adenylate cyclase type 8 isoform X1 [K08048; EC 4.6.1.1]
- ADCY9 (102135923): adenylate cyclase type 9 isoform X1 [K08049; EC 4.6.1.1]
- PRKACG (102117414): cAMP-dependent protein kinase catalytic subunit gamma [K04345; EC 2.7.11.11]
- PRKACA (102142443): cAMP-dependent protein kinase catalytic subunit alpha [K04345; EC 2.7.11.11]
- PRKACB (101926461): cAMP-dependent protein kinase catalytic subunit beta isoform X3 [K04345; EC 2.7.11.11]
- CREB1 (102141699): cyclic AMP-responsive element-binding protein 1 isoform X2 [K05870]
- ATF4 (102117938): cyclic AMP-dependent transcription factor ATF-4 [K04374]
- CREB3L4 (102134095): cyclic AMP-responsive element-binding protein 3-like protein 4 isoform X2 [K09048]
- CREB3L2 (102146405): cyclic AMP-responsive element-binding protein 3-like protein 2 isoform X1 [K09048]
- CREB3L1 (102142378): cyclic AMP-responsive element-binding protein 3-like protein 1 [K09048]
- CREB3 (102139679): cyclic AMP-responsive element-binding protein 3 [K09048]
- CREB3L3 (102136437): cyclic AMP-responsive element-binding protein 3-like protein 3 isoform X1 [K09048]
- CREB5 (102123367): cyclic AMP-responsive element-binding protein 5 isoform X1 [K09047]
- CAMK2B (101926613): calcium/calmodulin-dependent protein kinase type II subunit beta isoform X1 [K04515; EC 2.7.11.17]
- CAMK2A (102126681): calcium/calmodulin-dependent protein kinase type II subunit alpha isoform X1 [K04515; EC 2.7.11.17]
- CAMK2G (101865637): calcium/calmodulin-dependent protein kinase type II subunit gamma isoform X1 [K04515; EC 2.7.11.17]
- CAMK2D (101866326): calcium/calmodulin-dependent protein kinase type II subunit delta isoform X1 [K04515; EC 2.7.11.17]
- CAMK4 (101864901): calcium/calmodulin-dependent protein kinase type IV isoform X1 [K05869; EC 2.7.11.17]
- JAK2 (102119008): tyrosine-protein kinase JAK2 isoform X1 [K04447; EC 2.7.10.2]
- FYN (102126878): tyrosine-protein kinase Fyn isoform X1 [K05703; EC 2.7.10.2]
- PIK3CD (102143464): phosphatidylinositol 4,5-bisphosphate 3-kinase catalytic subunit delta isoform isoform X1 [K00922; EC 2.7.1.153]
- PIK3CB (102142026): phosphatidylinositol 4,5-bisphosphate 3-kinase catalytic subunit beta isoform [K00922; EC 2.7.1.153]
- PIK3CA (102122725): phosphatidylinositol 4,5-bisphosphate 3-kinase catalytic subunit alpha isoform isoform X1 [K00922; EC 2.7.1.153]
- PIK3R3 (102137291): phosphatidylinositol 3-kinase regulatory subunit gamma isoform X1 [K02649]
- PIK3R1 (101866246): phosphatidylinositol 3-kinase regulatory subunit alpha isoform X2 [K02649]
- PIK3R2 (102124804): phosphatidylinositol 3-kinase regulatory subunit beta [K02649]
- AKT3 (102144461): RAC-gamma serine/threonine-protein kinase isoform X4 [K04456; EC 2.7.11.1]
- AKT1 (102142406): RAC-alpha serine/threonine-protein kinase [K04456; EC 2.7.11.1]
- AKT2 (102132744): RAC-beta serine/threonine-protein kinase isoform X1 [K04456; EC 2.7.11.1]
- BCL2 (102138212): apoptosis regulator Bcl-2 [K02161]
- CACNA1A (102130052): voltage-dependent P/Q-type calcium channel subunit alpha-1A isoform X1 [K04344]
- CACNA1B (101925455): voltage-dependent N-type calcium channel subunit alpha-1B isoform X1 [K04849]
- CACNA1C (101865175): voltage-dependent L-type calcium channel subunit alpha-1C isoform X4 [K04850]
- CACNA1D (102138213): voltage-dependent L-type calcium channel subunit alpha-1D isoform X10 [K04851]
- CACNA1F (102119841): voltage-dependent L-type calcium channel subunit alpha-1F isoform X1 [K04853]
- CACNA1S (102131553): voltage-dependent L-type calcium channel subunit alpha-1S isoform X1 [K04857]
- SLC5A7 (102144560): high affinity choline transporter 1 [K14387]

Compounds on the reference map, across all species:
CoA; Acetyl-CoA; Acetate; Calcium cation; Choline; Diacylglycerol; Potassium cation; 3',5'-Cyclic AMP; D-myo-Inositol 1,4,5-trisphosphate; Sodium cation; Acetylcholine; 1-Phosphatidyl-D-myo-inositol 4,5-bisphosphate

Name of this pathway: Cholinergic synapse - Macaca fascicularis (crab-eating macaque)
KEGG pathway mcf04725
Class: Organismal Systems > Nervous system

Acetylcholine (ACh) is a neurotransmitter widely distributed in the central (and also peripheral, autonomic and enteric) nervous system (CNS). In the CNS, ACh facilitates many functions, such as learning, memory, attention and motor control. When released in the synaptic cleft, ACh binds to two distinct types of receptors: Ionotropic nicotinic acetylcholine receptors (nAChR) and metabotropic muscarinic acetylcholine receptors (mAChRs). The activation of nAChR by ACh leads to the rapid influx of Na+ and Ca2+ and subsequent cellular depolarization. Activation of mAChRs is relatively slow (milliseconds to seconds) and, depending on the subtypes present (M1-M5), they directly alter cellular homeostasis of phospholipase C, inositol trisphosphate, cAMP, and free calcium. In the cleft, ACh may also be hydrolyzed by acetylcholinesterase (AChE) into choline and acetate. The choline derived from ACh hydrolysis is recovered by a presynaptic high-affinity choline transporter (CHT).

Related pathways:
- Glycerophospholipid metabolism; MAPK signaling pathway; Calcium signaling pathway; Synaptic vesicle cycle; Fat digestion and absorption

References:
- Nestler EJ et al. Molecular neuropharmacology: A foundation for clinical neuroscience The McGraw-Hill Companies, Inc. (2001)
- Nicholls JG et al. From neuron to brain, 4th ed. Sunderland, MA: Sinauer associates (2001)
- Dajas-Bailador F and Wonnacott S. Nicotinic acetylcholine receptors and the regulation of neuronal signalling. Trends Pharmacol Sci 25:317-24 (2004) doi:10.1016/j.tips.2004.04.006
- Resende RR and Adhikari A. Cholinergic receptor pathways involved in apoptosis, cell proliferation and neuronal differentiation. Cell Commun Signal 7:20 (2009) doi:10.1186/1478-811X-7-20
- Origlia N et al. The role of cholinergic system in neuronal plasticity: focus on visual cortex and muscarinic receptors. Arch Ital Biol 146:165-88 (2008)
- Oldenburg IA and Ding JB. Cholinergic modulation of synaptic integration and dendritic excitability in the striatum. Curr Opin Neurobiol 21:425-32 (2011) doi:10.1016/j.conb.2011.04.004
- Lanzafame AA et al. Cellular signaling mechanisms for muscarinic acetylcholine receptors. Receptors Channels 9:241-60 (2003) doi:10.3109/10606820308263
- Brown DA. Muscarinic acetylcholine receptors (mAChRs) in the nervous system: some functions and mechanisms. J Mol Neurosci 41:340-6 (2010) doi:10.1007/s12031-010-9377-2
- Chang KT and Berg DK. Voltage-gated channels block nicotinic regulation of CREB phosphorylation and gene expression in neurons. Neuron 32:855-65 (2001) doi:10.1016/S0896-6273(01)00516-5
- Soreq H and Seidman S. Acetylcholinesterase--new roles for an old actor. Nat Rev Neurosci 2:294-302 (2001) doi:10.1038/35067589
- Sharma G and Vijayaraghavan S. Nicotinic receptor signaling in nonexcitable cells. J Neurobiol 53:524-34 (2002) doi:10.1002/neu.10114
- Araque A et al. Synaptically released acetylcholine evokes Ca2+ elevations in astrocytes in hippocampal slices. J Neurosci 22:2443-50 (2002) doi:10.1523/JNEUROSCI.22-07-02443.2002
- Lucas-Meunier E et al. Cholinergic modulation of the cortical neuronal network. Pflugers Arch 446:17-29 (2003) doi:10.1007/s00424-002-0999-2
- Abreu-Villaca Y et al. Developmental aspects of the cholinergic system. Behav Brain Res 221:367-78 (2011) doi:10.1016/j.bbr.2009.12.049
